Carbohydrate-active enzymes of one genome, by CAZy family (locus or protein name [GenBank protein]).
Glycoside Hydrolases (GH) in 45 proteins; GlycosylTransferases (GT) in 38 proteins; Carbohydrate Esterases (CE) in 3 proteins; Carbohydrate-Binding Modules (CBM) in 12 proteins

GH1 (2): SEEB0189_04630 [AGQ58060.1]; SEEB0189_01005 [AGQ57465.1]
GH3 (2): SEEB0189_13530 [AGQ59444.1]; SEEB0189_08680 [AGQ58677.1]
GH4 (2): SEEB0189_12950 [AGQ59357.1]; SEEB0189_20940 [AGQ61671.1]
GH8 (1): SEEB0189_01795 [AGQ61737.1]
GH13 (4): SEEB0189_09665 [AGQ58838.1]; SEEB0189_20110 [AGQ60471.1]; SEEB0189_11720 [AGQ59162.1]; SEEB0189_01555 (MalS) [AGQ57559.1]
GH18 (1): SEEB0189_13110 (fragment) [AGQ61355.1]
GH18+CBM5 (1): SEEB0189_19295 [AGQ60356.1]
GH19+CBM73 (1): SEEB0189_18140 [AGQ60159.1]
GH23 (5): SEEB0189_06720 [AGQ58353.1]; SEEB0189_10495 (EmtA) [AGQ58963.1]; SEEB0189_05785 [AGQ58207.1]; SEEB0189_04325 (MltC) [AGQ58008.1]; SEEB0189_19470 [AGQ60388.1]
GH23+CBM50+CBM50 (1): SEEB0189_18005 (MltD) [AGQ60143.1]
GH24 (2): SEEB0189_01855 (fragment) [AGQ57598.1]; SEEB0189_14440 [AGQ59596.1]
GH30 (1): SEEB0189_20240 [AGQ60491.1]
GH31 (3): SEEB0189_22260 [AGQ60787.1]; SEEB0189_19175 [AGQ60336.1]; SEEB0189_01120 [AGQ57485.1]
GH33 (1): SEEB0189_13315 [AGQ59411.1]
GH37 (2): SEEB0189_01865 (TreF) [AGQ57600.1]; SEEB0189_10510 (TreA) [AGQ58966.1]
GH43 (1): SEEB0189_18640 [AGQ60239.1]
GH73 (2): SEEB0189_13660 (FlgJ) [AGQ59464.1]; SEEB0189_01565 [AGQ60924.1]
GH77 (1): SEEB0189_02305 (MalQ) [AGQ57671.1]
GH102 (1): SEEB0189_05185 (MltA) [AGQ58111.1]
GH103 (1): SEEB0189_06015 [AGQ58244.1]
GH105 (1): SEEB0189_09920 [AGQ58879.1]
GH108 (1): SEEB0189_19305 [AGQ60358.1]
GH127 (1): SEEB0189_01480 [AGQ57546.1]
GHnc (2): SEEB0189_00875 [AGQ60901.1]; SEEB0189_00175 [AGQ57337.1]
GT1 (1): SEEB0189_06315 [AGQ61118.1]
GT2 (8): SEEB0189_16520 [AGQ59924.1]; SEEB0189_13815 [AGQ59494.1]; SEEB0189_08950 [AGQ58724.1]; SEEB0189_16490 [AGQ59923.1]; SEEB0189_01785 (BcsA) [AGQ57586.1]; SEEB0189_08080 [AGQ58576.1]; SEEB0189_01330 [AGQ57521.1]; SEEB0189_08930 [AGQ58720.1]
GT4 (7): SEEB0189_09005 [AGQ58734.1]; SEEB0189_08975 [AGQ58728.1]; SEEB0189_01270 [AGQ57511.1]; SEEB0189_08940 [AGQ58722.1]; SEEB0189_01295 [AGQ57515.1]; SEEB0189_01255 [AGQ57509.1]; SEEB0189_09035 [AGQ61200.1]
GT5 (1): SEEB0189_02200 (GlgA) [AGQ57656.1]
GT8 (2): SEEB0189_01280 [AGQ57513.1]; SEEB0189_01275 [AGQ57512.1]
GT9 (3): SEEB0189_01250 [AGQ57508.1]; SEEB0189_01310 [AGQ60915.1]; SEEB0189_01305 [AGQ57517.1]
GT19 (1): SEEB0189_18160 (LpxB) [AGQ60163.1]
GT20 (1): SEEB0189_09835 [AGQ58864.1]
GT26 (1): SEEB0189_22690 [AGQ60852.1]
GT28 (1): SEEB0189_18745 (MurG) [AGQ60259.1]
GT30 (1): SEEB0189_01240 [AGQ57507.1]
GT35 (2): SEEB0189_02300 [AGQ57670.1]; SEEB0189_02205 [AGQ57657.1]
GT51 (4): SEEB0189_03230 (MtgA) [AGQ57830.1]; SEEB0189_06895 [AGQ58384.1]; SEEB0189_02405 (MrcA) [AGQ57691.1]; SEEB0189_18355 (MrcB) [AGQ61555.1]
GT56 (1): SEEB0189_22700 [AGQ60854.1]
GT73 (1): SEEB0189_01290 [AGQ57514.1]
GT83 (1): SEEB0189_08065 (ArnT) [AGQ58573.1]
GTnc (2): SEEB0189_09025 [AGQ61198.1]; SEEB0189_021570 [AGQ61701.1]
CE8 (1): SEEB0189_15420 [AGQ59756.1]
CE9 (1): SEEB0189_15870 (NagA) [AGQ59829.1]
CE11 (1): SEEB0189_18715 (LpxC) [AGQ60253.1]
CBM34+GH13 (1): SEEB0189_17290 [AGQ60057.1]
CBM48+GH13 (4): SEEB0189_02190 [AGQ57654.1]; SEEB0189_11725 [AGQ59163.1]; SEEB0189_11715 [AGQ61299.1]; SEEB0189_02185 [AGQ57653.1]
CBM50 (4): SEEB0189_10030 [AGQ58896.1]; SEEB0189_05530 [AGQ58169.1]; SEEB0189_04700 [AGQ58072.1]; SEEB0189_06200 [AGQ58271.1]

Name of this entry: Salmonella enterica subsp. enterica serovar Bareilly str. CFSAN000189.